One subsystem of EMBL GEMs Providencia heimbachae P12672, a genome-scale metabolic model of Providencia heimbachae P12672: 8 reactions and 10 genes.
The model file names no subsystems; reactions are grouped by the subsystem or pathway that their identifiers have in BiGG, VMH, KEGG or MetaCyc, so a group may be only a fragment of its pathway.

1. 4 hydroxyphenylacetate 3 monooxygenase FADH2, EC 1.14.14.9
   Flavin adenine dinucleotide reduced + O2 + 4-Hydroxyphenylacetate -> Flavin adenine dinucleotide oxidized + H2O + 3-4-Dihydroxyphenylacetate  (cytosol)
   Genes: WP_068439449.1 or WP_068444513.1

2. 3 4 dihydroxyphenylacetate 2 3 dioxygenase, EC 1.13.11.15
   O2 + 3-4-Dihydroxyphenylacetate -> H+ + 2-Hydroxy-5-carboxymethylmuconate-Semialdehyde  (cytosol)
   Genes: WP_068439463.1

3. 4 carboxy 2 hydroxymuconate 6 semialdehyde dehydrogenase, EC 1.2.1.60
   H2O + Nicotinamide adenine dinucleotide + 2-Hydroxy-5-carboxymethylmuconate-Semialdehyde -> 2 H+ + Nicotinamide adenine dinucleotide - reduced + 5-Carboxymethyl-2-hydroxymuconate  (cytosol)
   Genes: WP_068439465.1

4. 5 carboxymethyl 2 hydroxymuconate delta isomerase, EC 5.3.3.10
   5-Carboxymethyl-2-hydroxymuconate -> 5-Carboxy-2-oxohept-3-enedioate  (cytosol)
   Genes: WP_068439462.1

5. 5 carboxy 2 oxohept 3 enedioate decarboxylation
   H+ + 5-Carboxy-2-oxohept-3-enedioate -> CO2 + 2-Hydroxyhepta-2-4-dienedioate  (cytosol)
   Genes: WP_068439470.1

6. 2hh24dd hydratase
   H2O + 2-Hydroxyhepta-2-4-dienedioate -> 4-Hydroxy-2-ketopimelate  (cytosol)
   Genes: WP_068439458.1

7. 4h2kpi Lyase, EC 4.1.2.52
   4-Hydroxy-2-ketopimelate -> Pyruvate + Succinic semialdehyde  (cytosol)
   Genes: WP_068439456.1

8. 4 hydroxyphenylacetate 3 monooxygenase nadh, EC 1.14.14.9
   H+ + Nicotinamide adenine dinucleotide - reduced + O2 + 4-Hydroxyphenylacetate -> H2O + Nicotinamide adenine dinucleotide + 3-4-Dihydroxyphenylacetate  (cytosol)
   Genes: WP_068438012.1 or WP_068439447.1 or WP_068439449.1 or WP_068444513.1 or (WP_068439447.1 and WP_068439449.1)

Subsystem: 4 hydroxyphenylacetate catabolism